L-lysine degradation via saccharopine pathway in Phaeomoniella chlamydospora

Class: Amino-acid degradation. Proteins placed by automatic annotation (unreviewed entries).

Other members. Genes: UCRPC4_g06495 (A0A0G2GD58)
